Sphingolipid metabolism in Habropoda laboriosa

Class: Lipid metabolism. Proteins placed by automatic annotation (unreviewed entries).

Member. Genes: WH47_10288 (A0A0L7R4X8)
  sphinganine + octadecanoyl-CoA = N-(octadecanoyl)-sphinganine + CoA + H(+) [RHEA:36547]
Member. Genes: WH47_03971 (A0A0L7QU93)
  N-(9Z-octadecenoyl)-sphing-4-enine + UDP-alpha-D-xylose = beta-D-xylosyl-(1<->1')-N-(9Z-octadecenoyl)-sphing-4-enine + UDP + H(+) [RHEA:70247]
  UDP-alpha-D-xylose + an N-acylsphing-4-enine = a beta-D-xylosyl-(1<->1')-N-acylsphing-4-enine + UDP + H(+) [RHEA:70243]
